927082 targets
Arabidopsis lyrata, PlantRegMap

Method: promoter scan with the factor's binding motif, no further support

Genes with the motif in their promoter (530):
926533 895564 471266 891728 934828 348149 897123 926277 351902 946460 354609 933675 485935 317170 919181 470280 913393 934964 941643 488958 951508 938199 470820 489799 923657
476975 915324 922807 924358 905062 495542 321778 926592 329405 471086 495568 483829 485272 476531 489971 482620 316436 483937 489527 484854 484098 917545 480744 470420 495521
358316 900111 481579 331125 482815 494436 479968 921202 472784 494183 887336 482633 494510 918339 475805 474447 934063 951127 940295 472719 942354 482095 926342 935178 313859
487142 496518 929308 949083 912939 496554 938658 935536 495101 932592 496902 476925 924573 913569 480456 924783 493997 919163 914958 931079 497109 337477 934742 471936 477513
913534 936407 947314 934422 938769 923023 920990 920607 496820 927256 923470 480695 497114 902139 330667 490093 473002 314363 935321 484471 494724 925138 491280 925788 897604
493547 487033 492408 951935 935153 319874 478926 477358 939342 900571 470742 938002 891418 935051 947975 357483 471398 494984 486617 946314 935381 940838 474828 919156 921808
474208 923683 942261 914843 475127 908399 939348 496574 327211 475174 476910 952614 914034 482713 354999 937337 949962 899745 945255 494048 357202 484264 474440 925325 911565
476317 472751 327171 486805 923037 485273 486462 477147 487095 487523 942753 348401 473137 492235 935780 895742 925928 488996 907934 908648 936960 890173 493908 942879 925843
314706 494201 909085 487997 486833 929891 474834 489011 950512 928272 925757 355292 486115 899966 946585 478140 490689 896603 496819 939270 470562 942209 934330 494650 489560
488422 313613 494274 943871 496754 931381 486654 895113 479805 888927 490443 474334 940367 924996 925939 473075 900997 474246 896759 352619 489418 928923 479131 471515 895882
893977 484555 343314 484839 906165 905161 486623 341304 945470 474659 890479 478120 496904 485344 913593 951310 485379 950350 494049 893202 485345 945721 931277 919361 488185
324546 907275 495112 479130 489694 896412 482208 948997 923786 473872 903387 484158 932751 935938 474808 925359 329320 946795 940762 489576 482071 322682 947245 477019 927836
926916 478301 331769 939566 487165 933142 486896 941574 925019 482761 471361 888608 320032 352843 483090 490462 488123 940549 943282 908165 345499 492489 938088 476307 482509
903806 486333 936984 947790 919392 476389 476937 479740 475288 916358 348178 931517 913410 478868 355122 937017 909112 477673 475187 947056 899629 487463 491910 948900 934396
924149 938193 328881 938134 951309 326748 354992 494807 484701 496975 485956 949082 473657 478314 496109 480010 473074 476679 494619 490014 473461 471639 484221 474441 479324
897162 936657 471418 923726 921835 336728 947282 905365 889101 313922 918933 486700 927296 494638 497320 339039 489895 919446 475739 488920 341749 899886 949955 489472 891056
946791 340564 355742 925083 890245 334421 904913 481343 353573 476207 474268 350428 937181 471246 479069 916354 492244 900581 931879 928422 334155 489150 484620 481009 931552
327172 895570 951605 314992 476725 487680 317378 931779 932067 944807 491117 486548 919385 489908 479840 334850 487885 323966 944802 322424 479621 918788 952482 914004 907150
484243 487418 470711 474990 906144 950506 944390 323059 941132 489906 919234 939118 950185 930832 896698 942876 951596 344325 489098 480455 490994 898783 951383 927710 927863
887793 943280 478116 919647 891656 929657 472450 326950 949424 470079 933351 949102 332873 896925 488854 485166 949703 923483 483263 333043 914306 316004 934600 896030 938557
342312 470424 934359 914583 314163 910962 941568 910746 936986 491599 951069 930454 937062 496309 489045 898286 481807 913518 492697 479498 483351 905845 921812 472261 477514
477797 951503 921003 926363 951435
